cardiolipin biosynthesis II in Hypericibacter adhaerens
Subsystem of Hypericibacter-adhaerens (paromita98/RECONSTRUCTION-OF-GENOME-SCALE-METABOLIC-MODEL), a genome-scale metabolic model of Hypericibacter adhaerens. It holds 33 reactions.

1. CDPdiacylglycerol:sn-glycerol-3-phosphate 3-phosphatidyltransferase (rxn06045_c0), EC 2.7.8.5
   Glycerol-3-phosphate + CDP-diacylglycerol <-> CMP + Phosphatidylglycerophosphate  (cytosol)

2. Phosphatidylglycerophosphate phosphohydrolase (rxn06080_c0), EC 3.1.3.27
   H2O + Phosphatidylglycerophosphate -> Phosphate + H+ + Phosphatidylglycerol  (cytosol)

3. Phosphatidylglycerol phosphate phosphatase (Ecoli) (rxn10107_c0), EC 3.1.3.27
   H2O + Phosphatidylglycerophosphate -> Phosphate + H+ + Phospatidylglycerol (Ecoli)  (cytosol)

4. Phosphatidylglycerol synthase (n-C12:0) (rxn09108_c0), EC 2.7.8.5
   Glycerol-3-phosphate + CDP-1,2-didodecanoylglycerol -> CMP + Phosphatidylglycerophosphate didodecanoyl  (cytosol)

5. phosphatidylglycerol phosphate phosphatase (n-C14:0) (rxn09101_c0), EC 3.1.3.27
   H2O + Phosphatidylglycerophosphate didodecanoyl -> Phosphate + H+ + Phosphatidylglycerol didodecanoyl  (cytosol)

6. Phosphatidylglycerol synthase (n-C14:0) (rxn09109_c0), EC 2.7.8.5
   Glycerol-3-phosphate + CDP-1,2-ditetradecanoylglycerol -> CMP + Phosphatidylglycerophosphate ditetradecanoyl  (cytosol)

7. phosphatidylglycerol phosphate phosphatase (n-C14:0) (rxn09102_c0), EC 3.1.3.27
   H2O + Phosphatidylglycerophosphate ditetradecanoyl -> Phosphate + H+ + Phosphatidylglycerol ditetradecanoyl  (cytosol)

8. Phosphatidylglycerol synthase (n-C14:1) (rxn09110_c0), EC 2.7.8.5
   Glycerol-3-phosphate + CDP-1,2-ditetradec-7-enoylglycerol -> CMP + Phosphatidylglycerophosphate ditetradec-7-enoyl  (cytosol)

9. phosphatidylglycerol phosphate phosphatase (n-C14:1) (rxn09103_c0), EC 3.1.3.27
   H2O + Phosphatidylglycerophosphate ditetradec-7-enoyl -> Phosphate + H+ + Phosphatidylglycerol ditetradec-7-enoyl  (cytosol)

10. Phosphatidylglycerol synthase (n-C16:0) (rxn09111_c0), EC 2.7.8.5
   Glycerol-3-phosphate + CDP-1,2-dihexadecanoylglycerol -> CMP + Phosphatidylglycerophosphate dihexadecanoyl  (cytosol)

11. phosphatidylglycerol phosphate phosphatase (n-C16:0) (rxn09104_c0), EC 3.1.3.27
   H2O + Phosphatidylglycerophosphate dihexadecanoyl -> Phosphate + H+ + Phosphatidylglycerol dihexadecanoyl  (cytosol)

12. Phosphatidylglycerol synthase (n-C16:1) (rxn09112_c0), EC 2.7.8.5
   Glycerol-3-phosphate + CDP-1,2-dihexadec-9-enoylglycerol -> CMP + Phosphatidylglycerophosphate dihexadec-9-enoyl  (cytosol)

13. phosphatidylglycerol phosphate phosphatase (n-C16:1) (rxn09105_c0), EC 3.1.3.27
   H2O + Phosphatidylglycerophosphate dihexadec-9-enoyl -> Phosphate + H+ + Phosphatidylglycerol dihexadec-9-enoyl  (cytosol)

14. Phosphatidylglycerol synthase (n-C18:0) (rxn09113_c0), EC 2.7.8.5
   Glycerol-3-phosphate + CDP-1,2-dioctadecanoylglycerol -> CMP + Phosphatidylglycerophosphate dioctadecanoyl  (cytosol)

15. phosphatidylglycerol phosphate phosphatase (n-C18:0) (rxn09106_c0), EC 3.1.3.27
   H2O + Phosphatidylglycerophosphate dioctadecanoyl -> Phosphate + H+ + Phosphatidylglycerol dioctadecanoyl  (cytosol)

16. Phosphatidylglycerol synthase (n-C18:1) (rxn09114_c0), EC 2.7.8.5
   Glycerol-3-phosphate + CDP-1,2-dioctadec-11-enoylglycerol -> CMP + Phosphatidylglycerophosphate dioctadec-11-enoyl  (cytosol)

17. phosphatidylglycerol phosphate phosphatase (n-C18:1) (rxn09107_c0), EC 3.1.3.27
   H2O + Phosphatidylglycerophosphate dioctadec-11-enoyl -> Phosphate + H+ + Phosphatidylglycerol dioctadec-11-enoyl  (cytosol)

18. isoheptadecanoyl-CDPdiacylglycerol:sn-glycerol-3-phosphate 3-phosphatidyltransferase (rxn10259_c0), EC 2.7.8.5
   Glycerol-3-phosphate + CDP-1,2-diisoheptadecanoylglycerol <-> CMP + Diisoheptadecanoylphosphatidylglycerophosphate  (cytosol)

19. isoheptadecanoyl-Phosphatidylglycerophosphate phosphohydrolase (rxn10265_c0), EC 3.1.3.27
   H2O + Diisoheptadecanoylphosphatidylglycerophosphate -> Phosphate + H+ + Diisoheptadecanoylphosphatidylglycerol  (cytosol)

20. anteisoheptadecanoyl-CDPdiacylglycerol:sn-glycerol-3-phosphate 3-phosphatidyltransferase (rxn10260_c0), EC 2.7.8.5
   Glycerol-3-phosphate + CDP-1,2-dianteisoheptadecanoylglycerol <-> CMP + Dianteisoheptadecanoylphosphatidylglycerophosphate  (cytosol)

21. anteisoheptadecanoyl-Phosphatidylglycerophosphate phosphohydrolase (rxn10266_c0), EC 3.1.3.27
   H2O + Dianteisoheptadecanoylphosphatidylglycerophosphate -> Phosphate + H+ + Dianteisoheptadecanoylphosphatidylglycerol  (cytosol)

22. isotetradecanoyl-CDPdiacylglycerol:sn-glycerol-3-phosphate 3-phosphatidyltransferase (rxn10261_c0), EC 2.7.8.5
   Glycerol-3-phosphate + CDP-1,2-diisotetradecanoylglycerol <-> CMP + Diisotetradecanoylphosphatidylglycerophosphate  (cytosol)

23. isotetradecanoyl-Phosphatidylglycerophosphate phosphohydrolase (rxn10267_c0), EC 3.1.3.27
   H2O + Diisotetradecanoylphosphatidylglycerophosphate -> Phosphate + H+ + Diisotetradecanoylphosphatidylglycerol  (cytosol)

24. isopentadecanoyl-CDPdiacylglycerol:sn-glycerol-3-phosphate 3-phosphatidyltransferase (rxn10262_c0), EC 2.7.8.5
   Glycerol-3-phosphate + CDP-1,2-diisopentadecanoylglycerol <-> CMP + Diisopentadecanoylphosphatidylglycerophosphate  (cytosol)

25. isopentadecanoyl-Phosphatidylglycerophosphate phosphohydrolase (rxn10268_c0), EC 3.1.3.27
   H2O + Diisopentadecanoylphosphatidylglycerophosphate -> Phosphate + H+ + Diisopentadecanoylphosphatidylglycerol  (cytosol)

26. anteisopentadecanoyl-CDPdiacylglycerol:sn-glycerol-3-phosphate 3-phosphatidyltransferase (rxn10263_c0), EC 2.7.8.5
   Glycerol-3-phosphate + CDP-1,2-dianteisopentadecanoylglycerol <-> CMP + Dianteisopentadecanoylphosphatidylglycerophosphate  (cytosol)

27. anteisopentadecanoyl-Phosphatidylglycerophosphate phosphohydrolase (rxn10269_c0), EC 3.1.3.27
   H2O + Dianteisopentadecanoylphosphatidylglycerophosphate -> Phosphate + H+ + Dianteisopentadecanoylphosphatidylglycerol  (cytosol)

28. isohexadecanoyl-CDPdiacylglycerol:sn-glycerol-3-phosphate 3-phosphatidyltransferase (rxn10264_c0), EC 2.7.8.5
   Glycerol-3-phosphate + CDP-1,2-diisohexadecanoylglycerol <-> CMP + Diisohexadecanoylphosphatidylglycerophosphate  (cytosol)

29. isohexadecanoyl-Phosphatidylglycerophosphate phosphohydrolase (rxn10270_c0), EC 3.1.3.27
   H2O + Diisohexadecanoylphosphatidylglycerophosphate -> Phosphate + H+ + Diisohexadecanoylphosphatidylglycerol  (cytosol)

30. PGP phosphatase (rxn20527_c0), EC 3.1.3.27
   H2O + phosphatidylglycerolphosphate (1-oleoyl, 2-palmitoyl) -> Phosphate + (2S)-2,3-dihydroxypropyl (2R)-2-(hexadecanoyloxy)-3-[(9Z)-octadec-9-enoyloxy]propyl phosphate  (cytosol)

31. phosphatidylglycerol phosphatase (rxn36936_c0), EC 3.1.3.27
   H2O + phosphatidylglycerolphosphate (1,2-di-stearoyl) -> Phosphate + phosphatidylglycerol (dioctadecanoyl, n-C18:0)  (cytosol)

32. phosphatidylglycerol phosphatase (rxn36937_c0), EC 3.1.3.27
   H2O + 1,2-dipalmitoyl-phosphatidylglycerol-phosphate -> Phosphate + (2R)-2,3-bis(hexadecanoyloxy)propyl (2S)-2,3-dihydroxypropyl phosphate  (cytosol)

33. phosphatidylglycerol phosphatase (rxn36938_c0), EC 3.1.3.27
   H2O + Phosphatidylglycerophosphate (dihexadec-9-enoyl, n-C16:1) -> Phosphate + phosphatidylglycerol (dihexadec-9-enoyl, n-C16:1)  (cytosol)